wax esters biosynthesis I

Organism: Arabidopsis thaliana
Source: AraCyc 15.0
This pathway was predicted computationally in this organism.

Identifier: PWY-5884
Synonyms: jojoba wax biosynthesis; liquid seed wax biosynthesis
Pathway class: Fatty Acid and Lipid Biosynthesis
Evidence: computational

Summary:
Supporting evidence for this pathway in Arabidopsis thaliana col: Enzyme(s) that catalyzes one or more of the key reactions in this pathway were predicted in Arabidopsis thaliana col. 

Summary from MetaCyc:

Seeds of the desert shrub jojoba (Simmondsia chinensis) contain an unique wax, composed of esters of long-chain fatty acids (18:1, 20:1, 22:1) and long-chain alcohols. It is unique among higher plants in that the seed stores lipids in the form of liquid wax [PMID 10712527].

The waxes are produced in developing embryos during seed formation. The commercial interest in cultivating this plant for industrial and pharmaceutical use of its wax has lead to the identification of the biosynthetic pathways and some genes have been cloned. Transgenic technology has enabled the engineering of these genes into other plants with promising results. Several U.S patents exists for the enzymes of this pathway, given their potential use in industry [PMID 8742713].

This pathway is carried forward by an alcohol-forming fatty acyl-CoA reductase (FAR) that is part of the integral membrane. This enzyme carries out the reduction of fatty acyl-CoA to a fatty alcohol by a four-electron transfer [PMID 10712526]. NADH or NADPH are used as cofactors, and the reaction proceeds through an aldehyde intermediate that is not released from the active site. These enzymes are distinct from other soluble FAR's that carry out the reduction in a two step electron transfer, the first yields an aldehyde and a second step is involved in the formation of an alcohol. 

Jojoba wax synthase shares protein sequence identity with seven Arabidopsis genes, though none have been isolated yet. Co-expression of the enzyme complement of jojoba KCS, FAR and WS in transgenic Arabidopsis plants resulted in the production of large amounts of wax in the seeds. Wax monoester production in mammals seems to be carried out by enzymes that do not resemble the plant wax synthases described in this pathway (based on the cloning and characterization of wax synthase from mouse preputial glands) [PMID 15220349].

Reactions in order:
1. a long-chain acyl-CoA + 2 NADPH + 2 H+ => a long-chain alcohol + coenzyme A + 2 NADP+ (EC 1.2.1.84; RXN-9344)
   enzyme: oxidoreductase, acting on the CH-CH group of donors, encoded by AT5G22420.1
   enzyme: alcohol-forming fatty acyl-CoA reductase, encoded by CER4 (AT4G33790.1); located in endoplasmic reticulum membrane
   enzyme: alcohol-forming fatty acyl-CoA reductase, encoded by AT3G44550.1, AT3G44540.1; evidence: computational
   enzyme: long-chain acyl-CoA reductase, encoded by AT5G22500.1
2. a long-chain acyl-CoA + a long-chain alcohol => coenzyme A + a long-chain ester (EC 2.3.1.75; 2.3.1.75-RXN)
   enzyme: long-chain-alcohol O-fatty-acyltransferase, encoded by AT5G55320.1, AT5G55350.1, AT5G55360.1, AT5G12420.1, AT5G55340.1, AT2G38995.2, AT3G49200.1, AT5G22490.1, AT5G51420.1, AT3G49190.1, AT1G34500.1, AT3G51970.1, AT1G34490.1, AT1G72110.1, AT1G34520.1, AT5G55330.1, AT2G43255.2, AT5G53390.1, AT5G55370.1, AT5G53380.1, AT5G16350.1, AT3G49210.1, AT5G37300.4; evidence: computational
   enzyme: long-chain-alcohol O-fatty-acyltransferase, encoded by AT5G55380.1; evidence: computational, experimental, PMID 15465053
   enzyme: long-chain-alcohol O-fatty-acyltransferase, encoded by AT5G37300.1; located in endoplasmic reticulum membrane; evidence: computational

Genes (29): FAR7, CER4, FAR5, FAR4, FAR1, AT5G55320, AT5G55350, AT5G55360, AT5G12420, AT5G55340, AT2G38995, AT3G49200, AT5G22490, AT5G51420, AT3G49190, AT1G34500, ASAT1, AT1G34490, AT1G72110, AT1G34520, AT5G55330, AT2G43255, FOP1, AT5G55370, AT5G53380, AT5G55380, WSD1, AT5G16350, AT3G49210
